Nicotinate and nicotinamide metabolism in Emericella nidulans (strain FGSC A4 / ATCC 38163 / CBS 112.46 / NRRL 194 / M139)
Subsystem of Path2Models BMID000000141085, a genome-scale metabolic model of Emericella nidulans (strain FGSC A4 / ATCC 38163 / CBS 112.46 / NRRL 194 / M139). It holds 13 reactions and 10 genes.
The model assigns no subsystems; reactions are grouped by the KEGG pathway of their KEGG reaction, so a group may be only a fragment of its pathway. Arrows are two-way because the pipeline did not curate directions.

reaction | equation | compartment | EC | gene rule | PMID
MNXR55770_i: Nicotinate-nucleotide:pyrophosphate phosphoribosyltransferase (carboxylating) | 2 H(+) + 5-phosphoribosyl diphosphate + quinolinate(2-) ⇌ diphosphate(3-) + CO(2) + nicotinate beta-D-ribonucleotide | intracellular | 2.4.2.19 | AN3431_2 | -
MNXR3870_i: Nicotinate D-ribonucleotide phosphohydrolase | nicotinate beta-D-ribonucleotide + H2O ⇌ beta-D-ribosylnicotinate + phosphate | intracellular | 3.1.3.5 | AN5939_2 | -
MNXR3821_i: ATP:beta-D-ribosylnicotinate 5-phosphotransferase | H(+) + nicotinate beta-D-ribonucleotide + ADP ⇌ beta-D-ribosylnicotinate + ATP | intracellular | 2.7.1.173 | AN1961_2 | -
MNXR3856_i: Nicotinate D-ribonucleoside:orthophosphate ribosyltransferase | H(+) + nicotinate + alpha-D-ribose 1-phosphate(2-) ⇌ beta-D-ribosylnicotinate + phosphate | intracellular | 2.4.2.1 | AN6490_2 | -
MNXR3836_i: ATP:nicotinamide-nucleotide adenylyltransferase | H(+) + nicotinate beta-D-ribonucleotide + ATP ⇌ diphosphate(3-) + deamido-NAD(2-) | intracellular | 2.7.7.1, 2.7.7.18 | AN1745_2 | -
MNXR33034_i: Deamido-NAD+:L-glutamine amido-ligase (AMP-forming) | H2O + ATP + deamido-NAD(2-) + L-glutamine zwitterion ⇌ H(+) + diphosphate(3-) + AMP + NAD(+) + L-glutamate | intracellular | 6.3.1.5, 6.3.5.1 | AN8203_2 | -
MNXR3827_i: ATP:nicotinamide-nucleotide adenylyltransferase | H(+) + ATP + beta-nicotinamide D-ribonucleotide ⇌ diphosphate(3-) + NAD(+) | intracellular | 2.7.7.1, 2.7.7.18 | AN1745_2 | -
MNXR3760_i: NAD nucleosidase, mitochondrial | H2O + NAD(+) ⇌ H(+) + nicotinamide + ADP-D-ribose | intracellular | 3.2.2.5, 3.2.2.6, 3.5.1.- | AN1226_2 or AN7461_2 or AN8450_2 | -
MNXR4360_i: N-Ribosylnicotinamide:orthophosphate ribosyltransferase | H(+) + nicotinamide + alpha-D-ribose 1-phosphate(2-) ⇌ beta-nicotinamide D-riboside + phosphate | intracellular | 2.4.2.1 | AN6490_2 | -
MNXR15016_i: Nicotinamide ribonucleotide phosphohydrolase | H2O + beta-nicotinamide D-ribonucleotide ⇌ beta-nicotinamide D-riboside + phosphate | intracellular | 3.1.3.5 | AN5939_2 | -
MNXR4644_i: ATP:N-ribosylnicotinamide 5'-phosphotransferase | H(+) + beta-nicotinamide D-ribonucleotide + ADP ⇌ beta-nicotinamide D-riboside + ATP | intracellular | 2.7.1.22 | AN1961_2 | -
MNXR3769_i: deamido-NAD+:ammonia ligase (AMP-forming) | H(+) + diphosphate(3-) + AMP + NAD(+) ⇌ NH4(+) + ATP + deamido-NAD(2-) | intracellular | 6.3.1.5, 6.3.5.1 | AN8203_2 | -
MNXR55749_i: Nicotinate D-ribonucleotide:diphosphate phosphoribosyltransferase | H(+) + nicotinate + 5-phosphoribosyl diphosphate ⇌ diphosphate(3-) + nicotinate beta-D-ribonucleotide | intracellular | 2.4.2.11 | AN9116_2 | -